# RNA processing > RNA modification > N6-threonylcarbamoylation > KEOPS/EKC threonylcarbamoyl-AMP synthase complex > component PCC1

Organism: Quercus lobata
Source: MapMan bin assignment (PLAZA 5.0)

Genes assigned to this bin (1):
- LOC115959405 (transcription factor)

Identifier: 16.5.2.2.4
Parent bin: RNA processing > RNA modification > N6-threonylcarbamoylation > KEOPS/EKC threonylcarbamoyl-AMP synthase complex
